Organism: Marchantia polymorpha
Source: MapMan bin assignment (PLAZA 5.0)

Genes assigned to this bin (2):
- Mapoly0028s0019
- Mapoly0069s0064

MapMan bin: Protein modification > phosphorylation > CAMK protein kinase superfamily > protein kinase (GRIK)
Identifier: 18.4.5.9
Parent bin: Protein modification > phosphorylation > CAMK protein kinase superfamily
